A KEGG organism pathway
Organism: Tenacibaculum ovolyticum (Prokaryotes > Bacteria > Bacteroidota > Tenacibaculum)
Genes are placed on KEGG's reference pathway by orthology. The organism may not use every step.

Genes:
* PG911_14020: MBOAT family protein [K19294]
* PG911_06240: serine O-acetyltransferase [K00640; EC 2.3.1.30]

Name of this pathway: Exopolysaccharide biosynthesis - Tenacibaculum ovolyticum
KEGG pathway tov00543
Class: Metabolism > Glycan biosynthesis and metabolism

Extracellular polysaccharides or exopolysaccharides (EPS) are diverse macromolecules synthesized by microorganisms and secreted into the surrounding environment. Major parts of biofilms for bacterial communities are formed by exopolysaccharides, such as colonic acid, alginate, Psl polysaccharide, poly-N-acetyl-glucosamine and vibrio polysaccharide. Other examples of EPSs include amylovoran and stewartan in plant-pathogenic bacteria, as well as industrially used xanthan.
